Pathway: Fatty acid degradation - Pseudomonas muyukensis
KEGG pathway pmuy00071
Organism: Pseudomonas muyukensis (Prokaryotes > Bacteria > other Gammaproteobacteria > Pseudomonas)
Genes are placed on KEGG's reference pathway by orthology. The organism may not use every step.
Class: Metabolism > Lipid metabolism

beta-Oxidation (module M00087, complete in this genome):
Step 1: Palmitoyl-CoA => trans-Hexadec-2-enoyl-CoA. Palmitoyl-CoA + FAD <=> trans-Hexadec-2-enoyl-CoA + FADH2 (R01279, EC 1.3.8.7, 1.3.99.-). Catalysed by acyl-CoA dehydrogenase: KSS95_17035; acyl-CoA dehydrogenase: KSS95_10280.
Step 2: trans-Hexadec-2-enoyl-CoA <=> (S)-3-Hydroxyhexadecanoyl-CoA. (S)-3-Hydroxyhexadecanoyl-CoA <=> trans-Hexadec-2-enoyl-CoA + H2O (R04738, EC 4.2.1.17). Catalysed by enoyl-CoA hydratase: KSS95_19075; 3-hydroxyacyl-CoA dehydrogenase / enoyl-CoA hydratase / 3-hydroxybutyryl-CoA epimerase / enoyl-CoA isomerase: fadB (KSS95_11350).
Step 3: (S)-3-Hydroxyhexadecanoyl-CoA <=> 3-Oxopalmitoyl-CoA. (S)-3-Hydroxyhexadecanoyl-CoA + NAD+ <=> 3-Oxopalmitoyl-CoA + NADH + H+ (R04737, EC 1.1.1.35). Catalysed by 3-hydroxyacyl-CoA dehydrogenase / enoyl-CoA hydratase / 3-hydroxybutyryl-CoA epimerase / enoyl-CoA isomerase: fadB.
Step 4: 3-Oxopalmitoyl-CoA <=> Tetradecanoyl-CoA + Acetyl-CoA. Tetradecanoyl-CoA + Acetyl-CoA <=> CoA + 3-Oxopalmitoyl-CoA (R03991, EC 2.3.1.16). Catalysed by acetyl-CoA acyltransferase: fadA (KSS95_11355).
Step 5: Tetradecanoyl-CoA => trans-Tetradec-2-enoyl-CoA. Tetradecanoyl-CoA + FAD <=> trans-Tetradec-2-enoyl-CoA + FADH2 (R03990, EC 1.3.8.7, 1.3.99.-). Catalysed by acyl-CoA dehydrogenase: KSS95_17035; acyl-CoA dehydrogenase: KSS95_10280.
Step 6: trans-Tetradec-2-enoyl-CoA <=> (S)-3-Hydroxytetradecanoyl-CoA. (S)-3-Hydroxytetradecanoyl-CoA <=> trans-Tetradec-2-enoyl-CoA + H2O (R04740, EC 4.2.1.17). Catalysed by enoyl-CoA hydratase: KSS95_19075; 3-hydroxyacyl-CoA dehydrogenase / enoyl-CoA hydratase / 3-hydroxybutyryl-CoA epimerase / enoyl-CoA isomerase: fadB.
Step 7: (S)-3-Hydroxytetradecanoyl-CoA <=> 3-Oxotetradecanoyl-CoA. (S)-3-Hydroxytetradecanoyl-CoA + NAD+ <=> 3-Oxotetradecanoyl-CoA + NADH (R04739, EC 1.1.1.35). Catalysed by 3-hydroxyacyl-CoA dehydrogenase / enoyl-CoA hydratase / 3-hydroxybutyryl-CoA epimerase / enoyl-CoA isomerase: fadB.
Step 8: 3-Oxotetradecanoyl-CoA <=> Lauroyl-CoA + Acetyl-CoA. Lauroyl-CoA + Acetyl-CoA <=> CoA + 3-Oxotetradecanoyl-CoA (R03858, EC 2.3.1.16). Catalysed by acetyl-CoA acyltransferase: fadA.
Step 9: Lauroyl-CoA => 2-trans-Dodecenoyl-CoA. Lauroyl-CoA + FAD <=> 2-trans-Dodecenoyl-CoA + FADH2 (R03857, EC 1.3.8.7, 1.3.99.-). Catalysed by acyl-CoA dehydrogenase: KSS95_17035; acyl-CoA dehydrogenase: KSS95_10280.
Step 10: 2-trans-Dodecenoyl-CoA <=> (S)-3-Hydroxydodecanoyl-CoA. (S)-3-Hydroxydodecanoyl-CoA <=> 2-trans-Dodecenoyl-CoA + H2O (R04170, EC 4.2.1.17). Catalysed by enoyl-CoA hydratase: KSS95_19075; 3-hydroxyacyl-CoA dehydrogenase / enoyl-CoA hydratase / 3-hydroxybutyryl-CoA epimerase / enoyl-CoA isomerase: fadB.
Step 11: (S)-3-Hydroxydodecanoyl-CoA <=> 3-Oxododecanoyl-CoA. (S)-3-Hydroxydodecanoyl-CoA + NAD+ <=> 3-Oxododecanoyl-CoA + NADH + H+ (R04741, EC 1.1.1.35). Catalysed by 3-hydroxyacyl-CoA dehydrogenase / enoyl-CoA hydratase / 3-hydroxybutyryl-CoA epimerase / enoyl-CoA isomerase: fadB.
Step 12: 3-Oxododecanoyl-CoA <=> Decanoyl-CoA + Acetyl-CoA. Decanoyl-CoA + Acetyl-CoA <=> CoA + 3-Oxododecanoyl-CoA (R04742, EC 2.3.1.16). Catalysed by acetyl-CoA acyltransferase: fadA.
Step 13: Decanoyl-CoA => trans-Dec-2-enoyl-CoA. Decanoyl-CoA + FAD <=> trans-Dec-2-enoyl-CoA + FADH2 (R04754, EC 1.3.8.7, 1.3.99.-). Catalysed by acyl-CoA dehydrogenase: KSS95_17035; acyl-CoA dehydrogenase: KSS95_10280.
Step 14: trans-Dec-2-enoyl-CoA <=> (S)-Hydroxydecanoyl-CoA. (S)-Hydroxydecanoyl-CoA <=> trans-Dec-2-enoyl-CoA + H2O (R04744, EC 4.2.1.17). Catalysed by enoyl-CoA hydratase: KSS95_19075; 3-hydroxyacyl-CoA dehydrogenase / enoyl-CoA hydratase / 3-hydroxybutyryl-CoA epimerase / enoyl-CoA isomerase: fadB.
Step 15: (S)-Hydroxydecanoyl-CoA <=> 3-Oxodecanoyl-CoA. Reaction R04743. No gene is listed for this step.
Step 16: 3-Oxodecanoyl-CoA <=> Octanoyl-CoA + Acetyl-CoA. Octanoyl-CoA + Acetyl-CoA <=> CoA + 3-Oxodecanoyl-CoA (R03778, EC 2.3.1.16). Catalysed by acetyl-CoA acyltransferase: fadA.
Step 17: Octanoyl-CoA => trans-Oct-2-enoyl-CoA. Octanoyl-CoA + FAD <=> trans-Oct-2-enoyl-CoA + FADH2 (R03777, EC 1.3.8.7, 1.3.99.-). Catalysed by acyl-CoA dehydrogenase: KSS95_17035; acyl-CoA dehydrogenase: KSS95_10280.
Step 18: trans-Oct-2-enoyl-CoA <=> (S)-3-Hydroxyoctanoyl-CoA. (S)-3-Hydroxyoctanoyl-CoA <=> trans-Oct-2-enoyl-CoA + H2O (R04746, EC 4.2.1.17). Catalysed by enoyl-CoA hydratase: KSS95_19075; 3-hydroxyacyl-CoA dehydrogenase / enoyl-CoA hydratase / 3-hydroxybutyryl-CoA epimerase / enoyl-CoA isomerase: fadB.
Step 19: (S)-3-Hydroxyoctanoyl-CoA <=> 3-Oxooctanoyl-CoA. (S)-3-Hydroxyoctanoyl-CoA + NAD+ <=> 3-Oxooctanoyl-CoA + NADH + H+ (R04745, EC 1.1.1.35). Catalysed by 3-hydroxyacyl-CoA dehydrogenase / enoyl-CoA hydratase / 3-hydroxybutyryl-CoA epimerase / enoyl-CoA isomerase: fadB.
Step 20: 3-Oxooctanoyl-CoA <=> Hexanoyl-CoA + Acetyl-CoA. Hexanoyl-CoA + Acetyl-CoA <=> CoA + 3-Oxooctanoyl-CoA (R04747, EC 2.3.1.16). Catalysed by acetyl-CoA acyltransferase: fadA.
Step 21: Hexanoyl-CoA => trans-Hex-2-enoyl-CoA. Hexanoyl-CoA + FAD <=> trans-Hex-2-enoyl-CoA + FADH2 (R04751, EC 1.3.8.1, 1.3.8.7, 1.3.99.-). Catalysed by butyryl-CoA dehydrogenase: KSS95_19080; acyl-CoA dehydrogenase: KSS95_17035; acyl-CoA dehydrogenase: KSS95_10280.
Step 22: trans-Hex-2-enoyl-CoA <=> (S)-Hydroxyhexanoyl-CoA. (S)-Hydroxyhexanoyl-CoA <=> trans-Hex-2-enoyl-CoA + H2O (R04749, EC 4.2.1.17). Catalysed by enoyl-CoA hydratase: KSS95_19075; 3-hydroxyacyl-CoA dehydrogenase / enoyl-CoA hydratase / 3-hydroxybutyryl-CoA epimerase / enoyl-CoA isomerase: fadB.
Step 23: (S)-Hydroxyhexanoyl-CoA <=> 3-Oxohexanoyl-CoA. (S)-Hydroxyhexanoyl-CoA + NAD+ <=> 3-Oxohexanoyl-CoA + NADH + H+ (R04748, EC 1.1.1.35). Catalysed by 3-hydroxyacyl-CoA dehydrogenase / enoyl-CoA hydratase / 3-hydroxybutyryl-CoA epimerase / enoyl-CoA isomerase: fadB.
Step 24: 3-Oxohexanoyl-CoA <=> Butanoyl-CoA + Acetyl-CoA. Acetyl-CoA + Butanoyl-CoA <=> CoA + 3-Oxohexanoyl-CoA (R01177, EC 2.3.1.16, 2.3.1.9). Catalysed by acetyl-CoA C-acetyltransferase: KSS95_14140, KSS95_16165, KSS95_19085, KSS95_06095, KSS95_07085; acetyl-CoA acyltransferase: fadA.
Step 25: Butanoyl-CoA => Crotonoyl-CoA. Butanoyl-CoA + FAD <=> FADH2 + Crotonoyl-CoA (R01175, EC 1.3.8.1, 1.3.8.7, 1.3.99.-). Catalysed by butyryl-CoA dehydrogenase: KSS95_19080; acyl-CoA dehydrogenase: KSS95_17035; acyl-CoA dehydrogenase: KSS95_10280.
Step 26: Crotonoyl-CoA <=> (S)-3-Hydroxybutanoyl-CoA. (S)-3-Hydroxybutanoyl-CoA <=> Crotonoyl-CoA + H2O (R03026, EC 4.2.1.17). Catalysed by enoyl-CoA hydratase: KSS95_19075; 3-hydroxyacyl-CoA dehydrogenase / enoyl-CoA hydratase / 3-hydroxybutyryl-CoA epimerase / enoyl-CoA isomerase: fadB.
Step 27: (S)-3-Hydroxybutanoyl-CoA <=> Acetoacetyl-CoA. (S)-3-Hydroxybutanoyl-CoA + NAD+ <=> Acetoacetyl-CoA + NADH + H+ (R01975, EC 1.1.1.35). Catalysed by 3-hydroxyacyl-CoA dehydrogenase / enoyl-CoA hydratase / 3-hydroxybutyryl-CoA epimerase / enoyl-CoA isomerase: fadB.
Step 28: Acetoacetyl-CoA <=> Acetyl-CoA. 2 Acetyl-CoA <=> CoA + Acetoacetyl-CoA (R00238, EC 2.3.1.16, 2.3.1.9). Catalysed by acetyl-CoA C-acetyltransferase: KSS95_14140, KSS95_16165, KSS95_19085, KSS95_06095, KSS95_07085; acetyl-CoA acyltransferase: fadA.

Further reactions:
* Hexadecanoic acid <=> Palmitoyl-CoA. ATP + Hexadecanoic acid + CoA <=> AMP + Palmitoyl-CoA + Diphosphate (R01280, EC 6.2.1.3). Catalysed by long-chain-fatty-acid---CoA ligase: fadD1 (KSS95_20685), fadD2 (KSS95_20690).
* (S)-3-Hydroxybutanoyl-CoA <=> (R)-3-Hydroxybutanoyl-CoA (R03276, EC 5.1.2.3). Catalysed by 3-hydroxyacyl-CoA dehydrogenase / enoyl-CoA hydratase / 3-hydroxybutyryl-CoA epimerase / enoyl-CoA isomerase: fadB.
* Glutaryl-CoA => Crotonoyl-CoA. Glutaryl-CoA + FAD <=> FADH2 + Crotonoyl-CoA + CO2 (R02487, EC 1.3.8.6). Catalysed by glutaryl-CoA dehydrogenase: KSS95_03790.
* cis,cis-3,6-Dodecadienoyl-CoA <=> trans,cis-Lauro-2,6-dienoyl-CoA (R04756, EC 5.3.3.8). Catalysed by 3-hydroxyacyl-CoA dehydrogenase / enoyl-CoA hydratase / 3-hydroxybutyryl-CoA epimerase / enoyl-CoA isomerase: fadB.
* Primary alcohol <=> Aldehyde. Primary alcohol + NAD+ <=> Aldehyde + NADH + H+ (R00623, EC 1.1.1.1). Catalysed by S-(hydroxymethyl)glutathione dehydrogenase / alcohol dehydrogenase: KSS95_21725; alcohol dehydrogenase: yiaY (KSS95_14310).
* Aldehyde <=> Fatty acid. Aldehyde + NAD+ + H2O <=> Fatty acid + NADH + H+ (R00631, EC 1.2.1.3). Catalysed by aldehyde dehydrogenase (NAD+): KSS95_13525.
* Oxidized rubredoxin => Reduced rubredoxin. 2 Reduced rubredoxin + NAD+ + H+ <=> 2 Oxidized rubredoxin + NADH (R02000, EC 1.18.1.1). Catalysed by rubredoxin---NAD+ reductase: KSS95_03505.

Modules complete in this genome:
* beta-Oxidation, acyl-CoA synthesis (M00086)
* beta-Oxidation (M00087)
